Pathway: Base excision repair - Paenibacillus kribbensis
KEGG pathway pkb03410
Organism: Paenibacillus kribbensis (Prokaryotes > Bacteria > Bacilli > Paenibacillus)
The steps and any description are KEGG's general ones. This genome's genes are matched to them by orthology.
Class: Genetic Information Processing > Replication and repair

## Genes
  B4V02_10945: endonuclease III [K10773; EC 3.2.2.-, 4.2.99.18]
  B4V02_09230: uracil-DNA glycosylase [K03648; EC 3.2.2.27]
  B4V02_21570: A/G-specific adenine glycosylase [K03575; EC 3.2.2.31]
  B4V02_16965: DNA-formamidopyrimidine glycosylase [K10563; EC 3.2.2.23, 4.2.99.18]
  B4V02_11365: endonuclease VIII [K10563; EC 3.2.2.23, 4.2.99.18]
  B4V02_04600: DNA-3-methyladenine glycosidase [K01247; EC 3.2.2.21]
  B4V02_20980: DNA-3-methyladenine glycosidase [K01247; EC 3.2.2.21]
  B4V02_19845: mismatch-specific DNA-glycosylase [K03649; EC 3.2.2.28]
  B4V02_05860: exodeoxyribonuclease III [K01142; EC 3.1.11.2]
  B4V02_18530: deoxyribonuclease IV [K01151; EC 3.1.21.2]
  B4V02_11370: endonuclease IV [K01151; EC 3.1.21.2]
  B4V02_16970: DNA polymerase I [K02335; EC 2.7.7.7]
  B4V02_06240: single-stranded-DNA-specific exonuclease RecJ [K07462; EC 3.1.-.-]
  B4V02_02680: DNA ligase (NAD(+)) LigA [K01972; EC 6.5.1.2]
